A KEGG organism pathway
Organism: Sporosarcina psychrophila (Prokaryotes > Bacteria > Bacilli > Sporosarcina)
Projected from a reference pathway through KEGG orthologs, so not all of it need apply to this organism.

Reaction sequence 1:
1. D-Fructose 6-phosphate => D-Glucosamine 6-phosphate. L-Glutamine + D-Fructose 6-phosphate <=> L-Glutamate + D-Glucosamine 6-phosphate (R00768, EC 2.6.1.16). Catalysed by glutamine---fructose-6-phosphate transaminase (isomerizing): AZE41_10280.
2. D-Glucosamine 6-phosphate <=> alpha-D-Glucosamine 1-phosphate. alpha-D-Glucosamine 1-phosphate <=> D-Glucosamine 6-phosphate (R02060, EC 5.4.2.10). Catalysed by phosphoglucosamine mutase: AZE41_01715.
3. alpha-D-Glucosamine 1-phosphate => N-Acetyl-alpha-D-glucosamine 1-phosphate. Acetyl-CoA + alpha-D-Glucosamine 1-phosphate <=> CoA + N-Acetyl-alpha-D-glucosamine 1-phosphate (R05332, EC 2.3.1.157). Catalysed by bifunctional UDP-N-acetylglucosamine pyrophosphorylase / glucosamine-1-phosphate N-acetyltransferase: glmU (AZE41_21740).
4. N-Acetyl-alpha-D-glucosamine 1-phosphate => UDP-N-acetyl-alpha-D-glucosamine. UTP + N-Acetyl-alpha-D-glucosamine 1-phosphate <=> Diphosphate + UDP-N-acetyl-alpha-D-glucosamine (R00416, EC 2.7.7.23). Catalysed by bifunctional UDP-N-acetylglucosamine pyrophosphorylase / glucosamine-1-phosphate N-acetyltransferase: glmU.
5. UDP-N-acetyl-alpha-D-glucosamine => UDP-N-acetyl-3-(1-carboxyvinyl)-D-glucosamine. Phosphoenolpyruvate + UDP-N-acetyl-alpha-D-glucosamine <=> UDP-N-acetyl-3-(1-carboxyvinyl)-D-glucosamine + Orthophosphate (R00660, EC 2.5.1.7). Catalysed by UDP-N-acetylglucosamine 1-carboxyvinyltransferase: AZE41_19425, AZE41_19565.
6. UDP-N-acetyl-3-(1-carboxyvinyl)-D-glucosamine => UDP-N-acetylmuramate. UDP-N-acetylmuramate + NAD+ <=> UDP-N-acetyl-3-(1-carboxyvinyl)-D-glucosamine + NADH + H+ (R03191, EC 1.3.1.98). Catalysed by UDP-N-acetylmuramate dehydrogenase: murB (AZE41_02370). Alternatively: UDP-N-acetylmuramate + NADP+ <=> UDP-N-acetyl-3-(1-carboxyvinyl)-D-glucosamine + NADPH + H+ (R03192, EC 1.3.1.98). Catalysed by UDP-N-acetylmuramate dehydrogenase: murB.

Reaction sequence 2:
1. alpha-D-Galactose => alpha-D-Galactose 1-phosphate. ATP + alpha-D-Galactose <=> ADP + alpha-D-Galactose 1-phosphate (R01092, EC 2.7.1.6). Catalysed by galactokinase: AZE41_09935.
2. alpha-D-Galactose 1-phosphate <=> UDP-alpha-D-galactose. UDP-glucose + alpha-D-Galactose 1-phosphate <=> D-Glucose 1-phosphate + UDP-alpha-D-galactose (R00955, EC 2.7.7.12). Catalysed by UDPglucose--hexose-1-phosphate uridylyltransferase: AZE41_09925.

Reaction sequence 3 (genes listed for only part of it):
1. alpha-D-Glucose => alpha-D-Glucose 6-phosphate. Reaction R01786 or R02189. No gene is listed for this step.
2. alpha-D-Glucose 6-phosphate <=> D-Glucose 1-phosphate. D-Glucose 1-phosphate <=> alpha-D-Glucose 6-phosphate (R00959, EC 5.4.2.2). Catalysed by phosphoglucomutase: AZE41_09955.
3. D-Glucose 1-phosphate <=> UDP-glucose. UTP + D-Glucose 1-phosphate <=> Diphosphate + UDP-glucose (R00289, EC 2.7.7.9). Catalysed by UTP--glucose-1-phosphate uridylyltransferase: AZE41_19205.

Further reactions:
- UDP-glucose <=> UDP-alpha-D-galactose (R00291, EC 5.1.3.2). Catalysed by UDP-glucose 4-epimerase: AZE41_09930, AZE41_19145.
- D-Glucosamine 6-phosphate => D-Fructose 6-phosphate. D-Glucosamine 6-phosphate + H2O <=> D-Fructose 6-phosphate + Ammonia (R00765, EC 3.5.99.6). Catalysed by glucosamine-6-phosphate deaminase: AZE41_08510, AZE41_17495, AZE41_19140.
- UDP-N-acetyl-alpha-D-glucosamine <=> UDP-N-acetyl-D-mannosamine (R00420, EC 5.1.3.14). Catalysed by UDP-N-acetylglucosamine 2-epimerase (non-hydrolysing): AZE41_19480.
- N-Acetyl-D-mannosamine 6-phosphate <=> N-Acetyl-D-glucosamine 6-phosphate. N-Acetyl-D-glucosamine 6-phosphate <=> N-Acetyl-D-mannosamine 6-phosphate (R02087, EC 5.1.3.9). Catalysed by N-acylglucosamine-6-phosphate 2-epimerase: AZE41_13785.
- N-Acetyl-D-glucosamine 6-phosphate => D-Glucosamine 6-phosphate. N-Acetyl-D-glucosamine 6-phosphate + H2O <=> D-Glucosamine 6-phosphate + Acetate (R02059, EC 3.5.1.25). Catalysed by N-acetylglucosamine-6-phosphate deacetylase: AZE41_08505.
- N-Acetyl-D-glucosamine => N-Acetyl-D-glucosamine 6-phosphate. Protein N(pi)-phospho-L-histidine + N-Acetyl-D-glucosamine <=> Protein histidine + N-Acetyl-D-glucosamine 6-phosphate (R05199, EC 2.7.1.193). Catalysed by sugar PTS system EIIA component: AZE41_14205; N-acetylglucosamine PTS system EIICBA or EIICB component: AZE41_14215.
- Chitobiose => N-Acetyl-D-glucosamine. Chitobiose + H2O <=> 2 N-Acetyl-D-glucosamine (R00022, EC 3.2.1.52). Catalysed by beta-N-acetylhexosaminidase: AZE41_06990.
- N-Acetylmuramic acid 6-phosphate <=> N-Acetyl-D-glucosamine 6-phosphate. (R)-Lactate + N-Acetyl-D-glucosamine 6-phosphate <=> N-Acetylmuramic acid 6-phosphate + H2O (R08555, EC 4.2.1.126). Catalysed by N-acetylmuramic acid 6-phosphate etherase: murQ (AZE41_18205).
- N-Acetylmuramate => N-Acetylmuramic acid 6-phosphate. N-Acetylmuramate + Protein N(pi)-phospho-L-histidine <=> N-Acetylmuramic acid 6-phosphate + Protein histidine (R08559, EC 2.7.1.192). Catalysed by sugar PTS system EIIA component: AZE41_14205.
- alpha-D-Glucose 6-phosphate <=> beta-D-Fructose 6-phosphate (R02740, EC 5.3.1.9). Catalysed by glucose-6-phosphate isomerase: AZE41_09405, AZE41_18400; glucose-6-phosphate isomerase, archaeal: AZE41_19060.
- alpha-D-Glucose 6-phosphate <=> D-Fructose 6-phosphate (R13199, EC 5.3.1.9). Catalysed by glucose-6-phosphate isomerase: AZE41_09405, AZE41_18400; glucose-6-phosphate isomerase, archaeal: AZE41_19060.
- D-Glucose 1-phosphate <=> ADP-glucose. ATP + D-Glucose 1-phosphate <=> Diphosphate + ADP-glucose (R00948, EC 2.7.7.27). Catalysed by glucose-1-phosphate adenylyltransferase: AZE41_17720, glgC (AZE41_17730).
- 1,4-beta-D-Xylan => D-Xylose. D-Xylose + 1,4-beta-D-Xylan <=> 1,4-beta-D-Xylan + H2O (R01433, EC 3.2.1.37). Catalysed by xylan 1,4-beta-xylosidase: AZE41_10040.
- D-Fructose => D-Fructose 6-phosphate. ATP + D-Fructose <=> ADP + D-Fructose 6-phosphate (R00760, EC 2.7.1.4). Catalysed by fructokinase: AZE41_21125.
- D-Glucose => alpha-D-Glucose 6-phosphate. Protein N(pi)-phospho-L-histidine + D-Glucose <=> Protein histidine + alpha-D-Glucose 6-phosphate (R02738, EC 2.7.1.199). Catalysed by sugar PTS system EIIA component: AZE41_14205; glucose PTS system EIICBA or EIICB component: AZE41_06115.

This pathway is Amino sugar and nucleotide sugar metabolism - Sporosarcina psychrophila.
KEGG pathway spsy00520
Class: Metabolism > Glycan biosynthesis and metabolism

Modules complete in this genome:
- UDP-Gal biosynthesis, Gal => UDP-Gal (M00554)
- UDP-GlcNAc biosynthesis, prokaryotes, Fru-6P => UDP-GlcNAc (M00909)
- UDP-MurNAc biosynthesis, Fru-6P => UDP-MurNAc (M00995)
